Pathway: Galactose metabolism - Acinetobacter towneri
KEGG pathway atg00052
Organism: Acinetobacter towneri (Prokaryotes > Bacteria > other Gammaproteobacteria > Acinetobacter)
Projected from a reference pathway through KEGG orthologs, so not all of it need apply to this organism.
Class: Metabolism > Carbohydrate metabolism

## Reactions
  UDP-alpha-D-galactose <=> UDP-glucose. UDP-glucose <=> UDP-alpha-D-galactose (R00291, EC 5.1.3.2). Catalysed by UDP-glucose 4-epimerase: galE (J4G44_02910), J4G44_08825.
  D-Glucose 1-phosphate <=> UDP-glucose. UTP + D-Glucose 1-phosphate <=> Diphosphate + UDP-glucose (R00289, EC 2.7.7.9). Catalysed by UTP--glucose-1-phosphate uridylyltransferase: galU (J4G44_02895).
  D-Glucose 1-phosphate <=> alpha-D-Glucose 6-phosphate (R00959, EC 5.4.2.2). Catalysed by phosphomannomutase / phosphoglucomutase: J4G44_12005.
